Organism: Asparagus officinalis
Source: MapMan bin assignment (PLAZA 5.0)

Genes assigned to this bin (4):
evm.TU.AsparagusV1_01.3391.V1.1, evm.TU.AsparagusV1_03.441.V1.1, evm.TU.AsparagusV1_05.1674.V1.1, evm.TU.AsparagusV1_07.3390.V1.1

MapMan bin: DNA damage response > nucleotide excision repair (NER) > transcription-coupled nucleotide excision repair (TC-NER) > deubiquitinase (UBP12-13)
Identifier: 14.6.2.3
Parent bin: DNA damage response > nucleotide excision repair (NER) > transcription-coupled nucleotide excision repair (TC-NER)
